Organism: Scleropages formosus. Proteins placed by automatic annotation (unreviewed entries).

Member: hyaluronan synthase (EC 2.4.1.212). Genes: has2 (A0A8C9R9I6)
  [hyaluronan](n) + UDP-N-acetyl-alpha-D-glucosamine = N-acetyl-beta-D-glucosaminyl-(1->4)-[hyaluronan](n) + UDP + H(+) [RHEA:20465]
  N-acetyl-beta-D-glucosaminyl-(1->4)-[hyaluronan](n) + UDP-alpha-D-glucuronate = [hyaluronan](n+1) + UDP + H(+) [RHEA:12528]

Pathway: hyaluronan biosynthesis (glycan biosynthesis) in Scleropages formosus.
